Integrated stress response (ISR) signaling pathway - Nitrospira moscoviensis
KEGG pathway nmv04156
Organism: Nitrospira moscoviensis (Prokaryotes > Bacteria > Nitrospirota > Nitrospira)
Derived from the reference map by orthology, which does not show that the pathway is active here.
Class: Cellular Processes > Cell growth and death

Genes:
NITMOv2_tRNA40: tRNA-Met [K14230]
NITMOv2_tRNA44: tRNA-Met [K14230]
NITMOv2_tRNA7: tRNA-Met [K14230]
dnaK (NITMOv2_2476): chaperone Hsp70 in DNA biosynthesis/cell division [K04043]
dnaK (NITMOv2_4323): Chaperone protein DnaK [K04043]
groEL (NITMOv2_1293): chaperone Hsp60, peptide-dependent ATPase, heat shock protein [K04077; EC 5.6.1.7]
